AGORA2 Aminivibrio pyruvatiphilus DSM 25964: Butanoate metabolism
Organism: Aminivibrio pyruvatiphilus DSM 25964
7 reactions and 15 genes.

1. R R butanediol dehydrogenase (BTDD_RR), EC 1.1.1.4
   R R 2 3 Butanediol + Nicotinamide adenine dinucleotide <=> (R)-Acetoin + proton + Nicotinamide adenine dinucleotide - reduced  (cytosol)
   Genes: Aminivibrio_pyruvatiphilus_DSM_25964__.RAST.CDS.1389

2. acetoin dehydrogenase complex (ACTNDH), EC 2.3.1.190
   (R)-Acetoin + Coenzyme A + Nicotinamide adenine dinucleotide <=> Acetaldehyde + Acetyl-CoA + proton + Nicotinamide adenine dinucleotide - reduced  (cytosol)
   Genes: Aminivibrio_pyruvatiphilus_DSM_25964__.RAST.CDS.107 and (Aminivibrio_pyruvatiphilus_DSM_25964__.RAST.CDS.94 or Aminivibrio_pyruvatiphilus_DSM_25964__.RAST.CDS.101) and (Aminivibrio_pyruvatiphilus_DSM_25964__.RAST.CDS.93 or Aminivibrio_pyruvatiphilus_DSM_25964__.RAST.CDS.100) and Aminivibrio_pyruvatiphilus_DSM_25964__.RAST.CDS.106

3. Hydroxymethylglutaryl-CoA lyase (HMGL), EC 4.1.3.4
   Hydroxymethylglutaryl-CoA => Acetoacetate + Acetyl-CoA  (cytosol)
   Genes: Aminivibrio_pyruvatiphilus_DSM_25964__.RAST.CDS.2079 or Aminivibrio_pyruvatiphilus_DSM_25964__.RAST.CDS.2158

4. butyrate---acetoacetate CoA-transferase (BCOAACT), EC 2.8.3.9
   Acetoacetate + Butanoyl-CoA <=> Acetoacetyl-CoA + Butyrate  (cytosol)
   Genes: Aminivibrio_pyruvatiphilus_DSM_25964__.RAST.CDS.1119 or Aminivibrio_pyruvatiphilus_DSM_25964__.RAST.CDS.1118

5. Butyrate kinase, reversible (BUTKr), EC 2.7.2.7
   ATP + Butyrate <=> ADP + Butanoyl phosphate  (cytosol)
   Genes: Aminivibrio_pyruvatiphilus_DSM_25964__.RAST.CDS.1335 or Aminivibrio_pyruvatiphilus_DSM_25964__.RAST.CDS.1338

6. Phosphate butyryltransferase (EC 2.3.1.19) (PBUTT)
   Butanoyl-CoA + hydrogenphosphate <=> Butanoyl phosphate + Coenzyme A  (cytosol)
   Genes: Aminivibrio_pyruvatiphilus_DSM_25964__.RAST.CDS.1336 or Aminivibrio_pyruvatiphilus_DSM_25964__.RAST.CDS.1337

7. (S,S)-Butane-2,3-diol:NAD+ oxidoreductase (SBTDOX), EC 1.1.1.76
   (S,S)-2,3-Butanediol + Nicotinamide adenine dinucleotide <=> (S)-Acetoin + proton + Nicotinamide adenine dinucleotide - reduced  (cytosol)
   Genes: Aminivibrio_pyruvatiphilus_DSM_25964__.RAST.CDS.1389

Genes: Aminivibrio_pyruvatiphilus_DSM_25964__.RAST.CDS.107, Aminivibrio_pyruvatiphilus_DSM_25964__.RAST.CDS.94, Aminivibrio_pyruvatiphilus_DSM_25964__.RAST.CDS.101, Aminivibrio_pyruvatiphilus_DSM_25964__.RAST.CDS.93, Aminivibrio_pyruvatiphilus_DSM_25964__.RAST.CDS.100, Aminivibrio_pyruvatiphilus_DSM_25964__.RAST.CDS.106, Aminivibrio_pyruvatiphilus_DSM_25964__.RAST.CDS.1119, Aminivibrio_pyruvatiphilus_DSM_25964__.RAST.CDS.1118, Aminivibrio_pyruvatiphilus_DSM_25964__.RAST.CDS.1389, Aminivibrio_pyruvatiphilus_DSM_25964__.RAST.CDS.1335, Aminivibrio_pyruvatiphilus_DSM_25964__.RAST.CDS.1338, Aminivibrio_pyruvatiphilus_DSM_25964__.RAST.CDS.2079, Aminivibrio_pyruvatiphilus_DSM_25964__.RAST.CDS.2158, Aminivibrio_pyruvatiphilus_DSM_25964__.RAST.CDS.1336, Aminivibrio_pyruvatiphilus_DSM_25964__.RAST.CDS.1337